Protein homeostasis > proteolysis > cysteine-type peptidase activities
Helianthus annuus, MapMan bin assignment (PLAZA 5.0)

Identifier: 19.4.1
Parent bin: Protein homeostasis > proteolysis
Child terms with annotated genes: Protein homeostasis > proteolysis > cysteine-type peptidase activities > C1-class protease (Papain) (51); Protein homeostasis > proteolysis > cysteine-type peptidase activities > C2-class calcium-activated protease (Phytocalpain) (2); Protein homeostasis > proteolysis > cysteine-type peptidase activities > C13-class asparaginyl endopeptidase (Legumain) (16); Protein homeostasis > proteolysis > cysteine-type peptidase activities > C15-class pyrrolidone-carboxylate peptidase (2); Protein homeostasis > proteolysis > cysteine-type peptidase activities > C26-class gamma-glutamyl peptidase (3); Protein homeostasis > proteolysis > cysteine-type peptidase activities > C50-class protease separase (AESP) (1); Protein homeostasis > proteolysis > cysteine-type peptidase activities > C97-class peptidase (PPPDE) (28)

Protein homeostasis > proteolysis > cysteine-type peptidase activities > C1-class protease (Papain) (51):
- HanXRQChr02g0035341
- HanXRQChr02g0037681
- HanXRQChr03g0071041
- HanXRQChr04g0103281
- HanXRQChr04g0115981
- HanXRQChr04g0115991
- HanXRQChr04g0127731
- HanXRQChr05g0136221
- HanXRQChr05g0149891
- HanXRQChr05g0150371
- HanXRQChr05g0150391
- HanXRQChr05g0151181
- HanXRQChr06g0179341
- HanXRQChr08g0209751
- HanXRQChr08g0209761
- HanXRQChr08g0226921
- HanXRQChr08g0228791
- HanXRQChr09g0267121
- HanXRQChr09g0272501
- HanXRQChr10g0288161
- HanXRQChr10g0306951
- HanXRQChr10g0319701
- HanXRQChr11g0329091
- HanXRQChr11g0348421
- HanXRQChr11g0348431
- HanXRQChr12g0354361
- HanXRQChr14g0427921
- HanXRQChr16g0501401
- HanXRQChr16g0506181
- HanXRQChr16g0508901
- HanXRQChr16g0517581
- HanXRQChr16g0518681
- HanXRQChr16g0518701
- HanXRQChr16g0518711
- HanXRQChr16g0518721
- HanXRQChr16g0518741
- HanXRQChr16g0518761
- HanXRQChr16g0518771
- HanXRQChr16g0518781
- HanXRQChr17g0542821
- HanXRQChr17g0542831
- HanXRQChr17g0542841
- HanXRQChr17g0542851
- HanXRQChr17g0542861
- HanXRQChr17g0542871
- HanXRQChr17g0542881
- HanXRQChr17g0542891
- HanXRQChr17g0542901
- HanXRQChr17g0542911
- HanXRQChr17g0542921
- HanXRQChr17g0542931

Protein homeostasis > proteolysis > cysteine-type peptidase activities > C2-class calcium-activated protease (Phytocalpain) (2):
HanXRQChr02g0057261, HanXRQChr13g0405751

Protein homeostasis > proteolysis > cysteine-type peptidase activities > C13-class asparaginyl endopeptidase (Legumain) (16):
- HanXRQChr02g0047971
- HanXRQChr02g0047981
- HanXRQChr03g0078801
- HanXRQChr03g0087901
- HanXRQChr03g0087911
- HanXRQChr03g0087921
- HanXRQChr03g0087931
- HanXRQChr03g0087941
- HanXRQChr03g0087951
- HanXRQChr06g0164151
- HanXRQChr06g0164161
- HanXRQChr09g0251151
- HanXRQChr13g0417121
- HanXRQChr13g0417231
- HanXRQChr17g0548711
- HanXRQChr17g0549621

Protein homeostasis > proteolysis > cysteine-type peptidase activities > C15-class pyrrolidone-carboxylate peptidase (2):
- HanXRQChr09g0247261
- HanXRQChr17g0569861

Protein homeostasis > proteolysis > cysteine-type peptidase activities > C26-class gamma-glutamyl peptidase (3):
- HanXRQChr03g0073981
- HanXRQChr05g0137681
- HanXRQChr16g0514491

Protein homeostasis > proteolysis > cysteine-type peptidase activities > C50-class protease separase (AESP) (1):
HanXRQChr10g0290421

Protein homeostasis > proteolysis > cysteine-type peptidase activities > C97-class peptidase (PPPDE) (28):
- HanXRQChr02g0040281
- HanXRQChr02g0050081
- HanXRQChr03g0062051
- HanXRQChr03g0080241
- HanXRQChr04g0098611
- HanXRQChr04g0098631
- HanXRQChr04g0104931
- HanXRQChr04g0110741
- HanXRQChr04g0127861
- HanXRQChr04g0128051
- HanXRQChr05g0130131
- HanXRQChr05g0153391
- HanXRQChr06g0164511
- HanXRQChr09g0241061
- HanXRQChr09g0268541
- HanXRQChr09g0274541
- HanXRQChr10g0279771
- HanXRQChr10g0287331
- HanXRQChr10g0316781
- HanXRQChr11g0348931
- HanXRQChr12g0356461
- HanXRQChr13g0403651
- HanXRQChr13g0403661
- HanXRQChr13g0417641
- HanXRQChr14g0462521
- HanXRQChr15g0468291
- HanXRQChr16g0500121
- HanXRQChr16g0505011
